AGORA2 Blautia hydrogenotrophica ERR1022315: Thiamine metabolism
Organism: Blautia hydrogenotrophica ERR1022315
8 reactions and 8 genes.

1. 4-amino-5-hydroxymethyl-2-methylpyrimidine synthetase (AHMMPS)
   5-amino-1-(5-phospho-D-ribosyl)imidazole + H2O -> 4-Amino-5-hydroxymethyl-2-methylpyrimidine + glycolaldehyde + 0.5 O2 + phosphate  (cytosol)
   Genes: ERR1022315.contigs.RAST.CDS.3120

2. hydroxymethylpyrimidine kinase (ATP) (HMPK1), EC 2.7.1.49
   4-Amino-5-hydroxymethyl-2-methylpyrimidine + ATP -> 4-Amino-2-methyl-5-phosphomethylpyrimidine + ADP + H+  (cytosol)
   Genes: ERR1022315.contigs.RAST.CDS.3205

3. phosphomethylpyrimidine kinase (PMPK), EC 2.7.4.7
   4-Amino-2-methyl-5-phosphomethylpyrimidine + ATP -> 2-Methyl-4-amino-5-hydroxymethylpyrimidine diphosphate + ADP  (cytosol)
   Genes: ERR1022315.contigs.RAST.CDS.3205

4. 4-amino-2-methyl-5-phosphomethylpyrimidine synthetase (AMPMS2)
   5-amino-1-(5-phospho-D-ribosyl)imidazole + H2O + NAD+ -> 4-Amino-2-methyl-5-phosphomethylpyrimidine + 2 Formate + 3 H+ + NADH  (cytosol)

5. hydroxyethylthiazole kinase (HETZK), EC 2.7.1.50
   4-Methyl-5-(2-hydroxyethyl)-thiazole + ATP -> 4-Methyl-5-(2-phosphoethyl)-thiazole + ADP + H+  (cytosol)
   Genes: ERR1022315.contigs.RAST.CDS.3204

6. thiazole phosphate synthesis (THZPSN)
   ATP + L-cysteine + 1-deoxy-D-xylulose 5-phosphate + L-tyrosine -> 4-Hydroxy-benzyl alcohol + 4-Methyl-5-(2-phosphoethyl)-thiazole + L-alanine + AMP + CO2 + H2O + H+ + Diphosphate  (cytosol)
   Genes: unknown genes and (ERR1022315.contigs.RAST.CDS.621 or ERR1022315.contigs.RAST.CDS.3283 or ERR1022315.contigs.RAST.CDS.1330) and unknown genes

7. Thiamin Pyrophosphokinase (Ec 2.7.6.2) (TMDPK)
   ATP + Thiamin -> AMP + H+ + Thiamine diphosphate  (cytosol)
   Genes: ERR1022315.contigs.RAST.CDS.1621

8. thiamine-phosphate kinase (TMPK), EC 2.7.4.16
   ATP + Thiamin monophosphate -> ADP + Thiamine diphosphate  (cytosol)
   Genes: ERR1022315.contigs.RAST.CDS.2884

Genes: ERR1022315.contigs.RAST.CDS.3120, ERR1022315.contigs.RAST.CDS.3204, ERR1022315.contigs.RAST.CDS.3205, ERR1022315.contigs.RAST.CDS.621, ERR1022315.contigs.RAST.CDS.3283, ERR1022315.contigs.RAST.CDS.1330, ERR1022315.contigs.RAST.CDS.1621, ERR1022315.contigs.RAST.CDS.2884